Organism: Beta vulgaris subsp. vulgaris
Source: MapMan bin assignment (MapMan store resource 534)

Genes assigned to this bin (4):
bv1_000210_pnqr, bv2_024010_oxac, bv5_111820_qxws, bv9_214340_xemu

MapMan bin: Solute transport > carrier-mediated transport > APC superfamily > AAAP family > auxin transporter (AUX/LAX)
Identifier: 24.2.3.4.5
Parent bin: Solute transport > carrier-mediated transport > APC superfamily > AAAP family
